Organism: Lotus japonicus
Source: MapMan bin assignment (PLAZA 5.0)

Genes assigned to this bin (2):
- Lj3g0003558
- Lj1g0021699

MapMan bin: Protein homeostasis > ubiquitin-proteasome system > 26S proteasome > 20S core particle > alpha-type components > component alpha type-3
Identifier: 19.2.5.1.1.3
Parent bin: Protein homeostasis > ubiquitin-proteasome system > 26S proteasome > 20S core particle > alpha-type components
